Organism: Amylolactobacillus amylophilus DSM 20533 JCM 1125, genome GCF_001936335.1 (Bacilli); 4 of 12 orthologous groups of one pathway present.

- ArgD, Acetylornithine aminotransferase (COG0160; EC 2.6.1.11): LA20533_RS04620 (WP_056945836.1, 449 aa)
  N(2)-acetyl-L-ornithine + 2-oxoglutarate = N-acetyl-L-glutamate 5-semialdehyde + L-glutamate
- ArgE, Acetylornithine deacetylase (COG0624; EC 3.5.1.16): LA20533_RS01575 (WP_054745565.1, 465 aa), LA20533_RS04365 (WP_075362800.1, 380 aa), LA20533_RS04370 (WP_054746050.1, 381 aa)
  N(2)-acetyl-L-ornithine + H2O = L-ornithine + acetate
- CarA, Carbamoylphosphate synthase small subunit (COG0505; EC 6.3.5.5): LA20533_RS08035 (WP_056946128.1, 354 aa)
  hydrogencarbonate + L-glutamine + 2 ATP + H2O = carbamoyl phosphate + L-glutamate + 2 ADP + phosphate + 2 H(+)
- CarB, Carbamoylphosphate synthase large subunit (COG0458; EC 6.3.5.5): LA20533_RS08030 (WP_056946127.1, 1067 aa)
  hydrogencarbonate + L-glutamine + 2 ATP + H2O = carbamoyl phosphate + L-glutamate + 2 ADP + phosphate + 2 H(+)
Not found in this genome: ArgA (COG1246), ArgJ (COG1364), ArgB (COG0548), ArgC (COG0002), ArgD (COG4992), ArgF (COG0078), ArgG (COG0137), ArgH (COG0165)

Pathway or system: Arginine biosynthesis.
